Organism: Psychrosphaera haliotis. Proteins placed by automatic annotation (unreviewed entries).

Sub-pathway: acetyl-CoA from acetate
Step 2 of 2: phosphate acetyltransferase (EC 2.3.1.8). Genes: GNP35_00205 (A0A6N8F4I3)
  acetyl-CoA + phosphate = acetyl phosphate + CoA [RHEA:19521]

Pathway: acetyl-CoA biosynthesis (metabolic intermediate biosynthesis) in Psychrosphaera haliotis.
